Reactions with no subsystem in Paragemmobacter aquarius (part 1 of 2)
Subsystem of Gemmobacter-aquarius (paromita98/RECONSTRUCTION-OF-GENOME-SCALE-METABOLIC-MODEL), a genome-scale metabolic model of Paragemmobacter aquarius. It holds 243 reactions and 97 genes.

reaction | equation | compartment | EC | gene rule | PMID
ATP phosphohydrolase (polar-amino-acid-importing) | H2O [cytosol] + ATP [cytosol] + L-Glutamate [extracellular space] → Phosphate [cytosol] + H+ [cytosol] + ADP [cytosol] + L-Glutamate [cytosol] | several | 3.6.3.21 | NZ_CP028918_1_435098_436030 or NZ_CP028918_1_437487_438902 or NZ_CP028918_1_438964_439686 | -
Bacterial Gram-negative biomass reaction | 34.9229 H2O + 0.00394668 TPP + 0.00394668 Riboflavin + 0.00729445 Fe2+ + 0.00729445 fe3 + 40.1655 ATP + 0.00394668 NAD + 0.249808 L-Glutamate + 0.249808 L-Glutamine + 0.00394668 GSH + 0.00394668 NADP + 0.00394668 CoA + 0.136423 UTP + 0.00394668 FAD + 0.00394668 Pyridoxal phosphate + 0.145888 L-Methionine + 0.00394668 S-Adenosyl-L-methionine + 0.204842 L-Serine + 0.203372 GTP + 0.228824 L-Aspartate + 0.581552 Glycine + 0.487625 L-Alanine + 0.325749 L-Lysine + 0.00729445 Sulfate + 0.280784 L-Arginine + 0.126318 CTP + 0.0539585 L-Tryptophan + 0.175865 L-Phenylalanine + 0.130899 L-Tyrosine + 0.240815 L-Threonine + 0.0869331 L-Cysteine + 0.00394668 Tetrahydrofolate + 0.00394668 10-Formyltetrahydrofolate + 0.00394668 5-Methyltetrahydrofolate + 0.427671 L-Leucine + 0.0246833 dATP + 0.00394668 Putrescine + 0.0899308 L-Histidine + 0.401691 L-Valine + 0.209839 L-Proline + 0.0254861 dGTP + 0.0246833 TTP + 0.275788 L-Isoleucine + 0.0254861 dCTP + 0.00729445 Mg + 0.00394668 Calomide + 0.00729445 Co2+ + 0.00729445 Cl- + 0.013799 Bactoprenyl diphosphate + 0.00394668 Heme + 0.00729445 Mn2+ + 0.00729445 Zn2+ + 0.00394668 Spermidine + 0.00394668 ACP + 0.00729445 Ca2+ + 0.00729445 Cu2+ + 0.00729445 K+ + 0.228824 L-Asparagine + 0.0104044 Phosphatidylglycerol dioctadecanoyl + 0.0104044 phosphatidylethanolamine dioctadecanoyl + 0.0104044 Diisoheptadecanoylphosphatidylethanolamine + 0.0104044 Dianteisoheptadecanoylphosphatidylethanolamine + 0.0104044 Diisoheptadecanoylphosphatidylglycerol + 0.0104044 Dianteisoheptadecanoylphosphatidylglycerol + 0.00394668 Siroheme + 0.0104044 Stearoylcardiolipin (B. subtilis) + 0.0104044 Isoheptadecanoylcardiolipin (B. subtilis) + 0.0104044 Anteisoheptadecanoylcardiolipin (B. subtilis) + 0.013799 core oligosaccharide lipid A + 0.013799 Peptidoglycan polymer (n subunits) → 0.731928 PPi + 39.9927 Phosphate + 40 H+ + 40 ADP + 0.00394668 Dimethylbenzimidazole + 0.00394668 Cobinamide + 0.00394668 apo-ACP + 0.013799 Peptidoglycan polymer (n-1 subunits) + Biomass | cytosol | - | - | -
Peptidoglycan subunit synthesis | Undecaprenyl-diphospho-N-acetylmuramoyl--N-acetylglucosamine-L-ala-D-glu-meso-2-6-diaminopimeloyl-D-ala-D-ala + Peptidoglycan polymer (n-1 subunits) ⇌ Bactoprenyl diphosphate + Peptidoglycan polymer (n subunits) | cytosol | - | - | -
L-Glutamate:L-cysteine gamma-ligase (ADP-forming) | ATP + L-Glutamate + L-Cysteine → Phosphate + H+ + ADP + gamma-Glutamylcysteine | cytosol | 6.3.2.2 | - | -
GLUt2 | L-Glutamate [extracellular space] + H+ [extracellular space] ⇌ H+ [cytosol] + L-Glutamate [cytosol] | several | - | - | -
D-Glucose-ABC transport | H2O [cytosol] + ATP [cytosol] + D-Glucose [extracellular space] → Phosphate [cytosol] + H+ [cytosol] + D-Glucose [cytosol] + ADP [cytosol] | several | 7.5.2.- | NZ_CP028918_1_2878706_2880229 or NZ_CP028918_1_710068_708410 or NZ_CP028918_1_989160_990215 or NZ_CP028918_1_993673_994983 or NZ_CP028918_1_996912_997904 or NZ_CP028919_1_215165_213660 | -
ATP phosphohydrolase (polar-amino-acid-importing) | H2O [cytosol] + ATP [cytosol] + L-Aspartate [extracellular space] → Phosphate [cytosol] + H+ [cytosol] + ADP [cytosol] + L-Aspartate [cytosol] | several | 3.6.3.21 | NZ_CP028918_1_435098_436030 or NZ_CP028918_1_437487_438902 or NZ_CP028918_1_438964_439686 | -
Aspartate-H+ symport | L-Aspartate [extracellular space] + H+ [extracellular space] ⇌ H+ [cytosol] + L-Aspartate [cytosol] | several | - | - | -
sulfate-transporting ATPase | H2O [cytosol] + ATP [cytosol] + Sulfate [extracellular space] → Phosphate [cytosol] + H+ [cytosol] + ADP [cytosol] + Sulfate [cytosol] | several | 3.6.3.25 | NZ_CP028918_1_2124797_2125930 or NZ_CP028918_1_3196644_3197576 or NZ_CP028918_1_719621_720454 or NZ_CP028918_1_823855_822809 | -
sulfate transport in via proton symport | Sulfate [extracellular space] + 2 H+ [extracellular space] ⇌ 2 H+ [cytosol] + Sulfate [cytosol] | several | 2.A.53.-.- | NZ_CP028918_1_1441499_1438464 or NZ_CP028918_1_3551909_3548751 or NZ_CP028918_1_691123_692862 or NZ_CP028919_1_38180_39625 | -
sulfate transport via sodium symport | Sulfate [extracellular space] + 2 Na+ [extracellular space] ⇌ Sulfate [cytosol] + 2 Na+ [cytosol] | several | - | NZ_CP028918_1_1441499_1438464 or NZ_CP028918_1_3551909_3548751 or NZ_CP028918_1_691123_692862 or NZ_CP028919_1_38180_39625 | -
ornithine transport via ABC system | H2O [cytosol] + ATP [cytosol] + Ornithine [extracellular space] → Phosphate [cytosol] + H+ [cytosol] + ADP [cytosol] + Ornithine [cytosol] | several | 3.6.3.21 | NZ_CP028918_1_435098_436030 or NZ_CP028918_1_790422_789679 | -
L-ornithine carboxy-lyase (putrescine-forming) | H+ + Ornithine → CO2 + Putrescine | cytosol | 4.1.1.17 | - | -
putrescine transport in via proton antiport, irreversible | Putrescine [cytosol] + H+ [extracellular space] → H+ [cytosol] + Putrescine [extracellular space] | several | - | NZ_CP028920_1_117775_116300 | -
putrescine transport via ABC system | H2O [cytosol] + ATP [cytosol] + Putrescine [extracellular space] → Phosphate [cytosol] + H+ [cytosol] + ADP [cytosol] + Putrescine [cytosol] | several | 3.6.3.31 | NZ_CP028918_1_718377_719510 or NZ_CP028918_1_823846_822899 | -
carboxyspermidine:NADP+ oxidoreductase | H+ + NADPH + Putrescine + L-Aspartate4-semialdehyde ⇌ H2O + NADP + (2S)-2-amino-5-[(3-aminopropyl)amino]pentanoate | cytosol | 1.5.1.-, 1.5.1.43 | - | -
carboxyspermidine carboxy-lyase (spermidine-forming) | H+ + (2S)-2-amino-5-[(3-aminopropyl)amino]pentanoate → CO2 + Spermidine | cytosol | 4.1.1.-, 4.1.1.96 | - | -
spermidine transport in via proton antiport | Spermidine [cytosol] + H+ [extracellular space] → H+ [cytosol] + Spermidine [extracellular space] | several | - | NZ_CP028920_1_117775_116300 | -
spermidine transport via ABC system | H2O [cytosol] + ATP [cytosol] + Spermidine [extracellular space] → Phosphate [cytosol] + H+ [cytosol] + ADP [cytosol] + Spermidine [cytosol] | several | 3.6.3.31 | NZ_CP028918_1_718377_719510 or NZ_CP028918_1_823846_822899 | -
Transport of spermidine, extracellular | Spermidine [extracellular space] + H+ [extracellular space] → H+ [cytosol] + Spermidine [cytosol] | several | - | NZ_CP028920_1_117775_116300 | -
Transport of putrescine, extracellular | Putrescine [extracellular space] + H+ [extracellular space] → H+ [cytosol] + Putrescine [cytosol] | several | - | NZ_CP028920_1_117775_116300 | -
Arginine permease | Ornithine [extracellular space] + H+ [extracellular space] ⇌ H+ [cytosol] + Ornithine [cytosol] | several | - | - | -
Urea-ABC transport | H2O [cytosol] + ATP [cytosol] + Urea [extracellular space] → Phosphate [cytosol] + H+ [cytosol] + ADP [cytosol] + Urea [cytosol] | several | - | NZ_CP028918_1_1095890_1097038 | -
Urea transport via facilitate diffusion | Urea [extracellular space] ⇌ Urea [cytosol] | several | - | - | -
choline transport via ABC system | H2O [cytosol] + ATP [cytosol] + Choline [extracellular space] → Phosphate [cytosol] + H+ [cytosol] + Choline [cytosol] + ADP [cytosol] | several | - | NZ_CP028918_1_1386780_1387652 or NZ_CP028918_1_2454429_2455349 or NZ_CP028918_1_993673_994983 | -
nonpolar-amino-acid-transporting ATPase | H2O [cytosol] + ATP [cytosol] + L-Leucine [extracellular space] → Phosphate [cytosol] + H+ [cytosol] + ADP [cytosol] + L-Leucine [cytosol] | several | 3.6.3.22 | NZ_CP028918_1_1902617_1903363 or NZ_CP028918_1_1903519_1904226 | -
D-galactose transport via ABC system | H2O [cytosol] + ATP [cytosol] + Galactose [extracellular space] → Phosphate [cytosol] + H+ [cytosol] + ADP [cytosol] + Galactose [cytosol] | several | - | NZ_CP028918_1_2878706_2880229 or NZ_CP028918_1_996912_997904 | -
nonpolar-amino-acid-transporting ATPase | H2O [cytosol] + ATP [cytosol] + L-Proline [extracellular space] → Phosphate [cytosol] + H+ [cytosol] + ADP [cytosol] + L-Proline [cytosol] | several | 3.6.3.22 | NZ_CP028918_1_1386693_1387595 or NZ_CP028918_1_1902617_1903363 or NZ_CP028918_1_3238834_3237212 or NZ_CP028918_1_438964_439686 or NZ_CP028919_1_227752_228462 | -
D-xylose transport via ABC system | H2O [cytosol] + ATP [cytosol] + Xylose [extracellular space] → Phosphate [cytosol] + H+ [cytosol] + ADP [cytosol] + Xylose [cytosol] | several | - | NZ_CP028918_1_2878706_2880229 or NZ_CP028918_1_989160_990206 or NZ_CP028918_1_993673_994983 or NZ_CP028918_1_996912_997904 or NZ_CP028919_1_215165_213660 | -
nonpolar-amino-acid-transporting ATPase | H2O [cytosol] + ATP [cytosol] + L-Valine [extracellular space] → Phosphate [cytosol] + H+ [cytosol] + ADP [cytosol] + L-Valine [cytosol] | several | 3.6.3.22 | NZ_CP028918_1_1903519_1904226 or NZ_CP028918_1_438964_439686 or NZ_CP028918_1_790431_789682 | -
ATP phosphohydrolase (polar-amino-acid-importing) | H2O [cytosol] + ATP [cytosol] + L-Threonine [extracellular space] → Phosphate [cytosol] + H+ [cytosol] + ADP [cytosol] + L-Threonine [cytosol] | several | 3.6.3.21 | NZ_CP028918_1_1903519_1904226 or NZ_CP028918_1_438964_439686 | -
THRt2 | L-Threonine [extracellular space] + H+ [extracellular space] ⇌ H+ [cytosol] + L-Threonine [cytosol] | several | - | - | -
nitrate-transporting ATPase | H2O [cytosol] + ATP [cytosol] + Nitrate [extracellular space] → Phosphate [cytosol] + H+ [cytosol] + ADP [cytosol] + Nitrate [cytosol] | several | 3.6.3.26, 7.3.2.e | NZ_CP028919_1_150083_149304 | -
ATP phosphohydrolase (taurine-importing) | H2O [cytosol] + ATP [cytosol] + Taurine [extracellular space] → Phosphate [cytosol] + H+ [cytosol] + ADP [cytosol] + Taurine [cytosol] | several | 3.6.3.36, 3.A.1.17.- | NZ_CP028919_1_150083_149304 | -
thiosulfate transport via ABC system | H2O [cytosol] + ATP [cytosol] + H2S2O3 [extracellular space] → Phosphate [cytosol] + H+ [cytosol] + ADP [cytosol] + H2S2O3 [cytosol] | several | 3.6.3.25, 7.3.2.d | NZ_CP028918_1_2124797_2125930 or NZ_CP028918_1_3196644_3197576 | -
thiamine transport via ABC system | H2O [cytosol] + ATP [cytosol] + Thiamin [extracellular space] → Phosphate [cytosol] + H+ [cytosol] + ADP [cytosol] + Thiamin [cytosol] | several | 7.6.2.p | NZ_CP028918_1_3409948_3409031 | -
Thiamine transporter | Thiamin [extracellular space] + H+ [extracellular space] ⇌ H+ [cytosol] + Thiamin [cytosol] | several | - | NZ_CP028918_1_1441499_1438464 | -
nonpolar-amino-acid-transporting ATPase | H2O [cytosol] + ATP [cytosol] + L-Isoleucine [extracellular space] → Phosphate [cytosol] + H+ [cytosol] + ADP [cytosol] + L-Isoleucine [cytosol] | several | 3.6.3.22 | NZ_CP028918_1_1903519_1904226 | -
Glycine betaine transport via ABC system | H2O [cytosol] + ATP [cytosol] + BET [extracellular space] → Phosphate [cytosol] + H+ [cytosol] + ADP [cytosol] + BET [cytosol] | several | 3.A.1.12.- | NZ_CP028918_1_1386693_1387595 or NZ_CP028918_1_2454429_2455349 or NZ_CP028918_1_3238834_3237212 | -
Uracil permease | H+ [extracellular space] + Uracil [extracellular space] ⇌ H+ [cytosol] + Uracil [cytosol] | several | 2.A.40.-.- | NZ_CP028918_1_1627417_1628808 | -
transport of uracil [extraorganism-cytosol](secondary symport) | H+ [extracellular space] + Uracil [periplasm] ⇌ H+ [cytosol] + Uracil [cytosol] | several | - | NZ_CP028918_1_1627417_1628808 | -
Transport of cytidine, extracellular | H+ [extracellular space] + Cytidine [extracellular space] ⇌ H+ [cytosol] + Cytidine [cytosol] | several | - | NZ_CP028918_1_166333_167796 | -
cytidine transport in via sodium symport | Cytidine [extracellular space] + Na+ [extracellular space] ⇌ Cytidine [cytosol] + Na+ [cytosol] | several | - | NZ_CP028918_1_166333_167796 | -
Uridine permease | H+ [extracellular space] + Uridine [extracellular space] ⇌ H+ [cytosol] + Uridine [cytosol] | several | - | NZ_CP028919_1_38180_39625 | -
uridine transport in via sodium symport | Uridine [extracellular space] + Na+ [extracellular space] ⇌ Uridine [cytosol] + Na+ [cytosol] | several | - | NZ_CP028919_1_38180_39625 | -
transport of uridine [extraorganism-cytosol](secondary symport) | H+ [extracellular space] + Uridine [periplasm] ⇌ H+ [cytosol] + Uridine [cytosol] | several | - | NZ_CP028919_1_38180_39625 | -
Xanthine ion-coupled transport | H+ [extracellular space] + XAN [extracellular space] ⇌ H+ [cytosol] + XAN [cytosol] | several | 2.A.40.-.- | NZ_CP028918_1_1356631_1358097 | -
transport of xanthine [extraorganism-cytosol](secondary symport) | H+ [extracellular space] + XAN [periplasm] ⇌ H+ [cytosol] + XAN [cytosol] | several | - | NZ_CP028918_1_1356631_1358097 | -
phosphate Na+ symporter | Phosphate [extracellular space] + 2 Na+ [extracellular space] ⇌ Phosphate [cytosol] + 2 Na+ [cytosol] | several | - | NZ_CP028918_1_1274241_1270915 or NZ_CP028918_1_3101966_3103234 | -
Transport of citrate, extracellular | 3 H+ [extracellular space] + Citrate [extracellular space] ⇌ 3 H+ [cytosol] + Citrate [cytosol] | several | 2.A.1.6.- | NZ_CP028918_1_456815_455316 | -
transport of citrate [extraorganism-cytosol](secondary symport) | H+ [extracellular space] + Citrate [periplasm] ⇌ H+ [cytosol] + Citrate [cytosol] | several | - | NZ_CP028918_1_456815_455316 | -
nonpolar-amino-acid-transporting ATPase | H2O [cytosol] + ATP [cytosol] + L-Methionine [extracellular space] → Phosphate [cytosol] + H+ [cytosol] + ADP [cytosol] + L-Methionine [cytosol] | several | 3.6.3.22 | NZ_CP028918_1_1903519_1904226 | -
L-methionine reversible transport via proton symport | H+ [extracellular space] + L-Methionine [extracellular space] ⇌ H+ [cytosol] + L-Methionine [cytosol] | several | - | - | -
Riboflavin permease | Riboflavin [extracellular space] ⇌ Riboflavin [cytosol] | several | - | NZ_CP028918_1_1673217_1672015 | -
Inorganic phosphate transporter | Phosphate [extracellular space] + 2 H+ [extracellular space] ⇌ Phosphate [cytosol] + 2 H+ [cytosol] | several | 2.A.20.-.- | NZ_CP028918_1_1274241_1270915 or NZ_CP028918_1_3101966_3103234 | -
Ammonia transport via diffusion | NH3 [extracellular space] ⇌ NH3 [cytosol] | several | - | NZ_CP028918_1_354063_352849 | -
pyruvate reversible transport via proton symport | H+ [extracellular space] + Pyruvate [extracellular space] ⇌ H+ [cytosol] + Pyruvate [cytosol] | several | - | NZ_CP028918_1_3568328_3569902 or NZ_CP028918_1_3600572_3601558 | -
acetate reversible transport via proton symport | H+ [extracellular space] + Acetate [extracellular space] ⇌ H+ [cytosol] + Acetate [cytosol] | several | 2.A.1.13.- | NZ_CP028918_1_1441499_1438464 or NZ_CP028918_1_456815_455316 | -
Na+/Acetate symport (periplasm) | Na+ [extracellular space] + Acetate [extracellular space] ⇌ Acetate [cytosol] + Na+ [cytosol] | several | - | NZ_CP028918_1_1441499_1438464 or NZ_CP028918_1_456815_455316 | -
arsenite transporter via uniport | Arsenite [cytosol] ⇌ Arsenite [extracellular space] | several | - | NZ_CP028918_1_691207_692892 | -
potassium irreversible transport via proton symporter | H+ [cytosol] + K+ [extracellular space] ⇌ H+ [extracellular space] + K+ [cytosol] | several | 2.A.37.-.- | NZ_CP028918_1_1750788_1749415 or NZ_CP028918_1_188834_190678 or NZ_CP028918_1_2380103_2378871 or NZ_CP028918_1_2579075_2580838 or NZ_CP028920_1_123846_122692 | -
manganese transport in via proton antiport | 2 H+ [cytosol] + Mn2+ [extracellular space] ⇌ Mn2+ [cytosol] + 2 H+ [extracellular space] | several | 2.A.55.-.- | NZ_CP028918_1_2098311_2099168 or NZ_CP028920_1_39839_38535 | -
Na(+)-transporting ATPase | H2O [cytosol] + ATP [cytosol] + Na+ [cytosol] → Phosphate [cytosol] + H+ [cytosol] + ADP [cytosol] + Na+ [extracellular space] | several | 3.6.3.7, 7.2.2.1, 7.2.2.3 | NZ_CP028918_1_1046565_1048094 or NZ_CP028918_1_3196644_3197576 or NZ_CP028918_1_3310708_3309341 or NZ_CP028918_1_3313192_3311657 or NZ_CP028918_1_889833_886393 | -
riboflavin transport in via proton symport | H+ [extracellular space] + Riboflavin [extracellular space] → H+ [cytosol] + Riboflavin [cytosol] | several | - | NZ_CP028918_1_1673217_1672015 | -
L-rhamnose transport via proton symport | H+ [extracellular space] + L-Rhamnose [extracellular space] ⇌ H+ [cytosol] + L-Rhamnose [cytosol] | several | - | NZ_CP028918_1_1176640_1175678 | -
Xanthosine transport via proton symport | H+ [extracellular space] + Xanthosine [extracellular space] ⇌ H+ [cytosol] + Xanthosine [cytosol] | several | - | NZ_CP028919_1_215165_213660 | -
allantoin transport in via proton symport | H+ [extracellular space] + Allantoin [extracellular space] ⇌ H+ [cytosol] + Allantoin [cytosol] | several | - | NZ_CP028918_1_1627423_1628793 | -
L-fucose transport via proton symport | H+ [extracellular space] + L-Fucose [extracellular space] ⇌ H+ [cytosol] + L-Fucose [cytosol] | several | - | NZ_CP028918_1_2878706_2880229 | -
L-alanine transport via ABC system (periplasm) | H2O [cytosol] + ATP [cytosol] + L-Alanine [extracellular space] → Phosphate [cytosol] + H+ [cytosol] + ADP [cytosol] + L-Alanine [cytosol] | several | 3.6.3.22 | NZ_CP028918_1_1177643_1176666 or NZ_CP028918_1_1902617_1903363 or NZ_CP028918_1_1903519_1904226 or NZ_CP028918_1_438964_439686 or NZ_CP028918_1_790431_789682 or NZ_CP028919_1_60663_62186 | -
L-alanine transport in via proton symport | H+ [extracellular space] + L-Alanine [extracellular space] ⇌ H+ [cytosol] + L-Alanine [cytosol] | several | - | - | -
L-asparagine transport via ABC system (periplasm) | H2O [cytosol] + ATP [cytosol] + L-Asparagine [extracellular space] → Phosphate [cytosol] + H+ [cytosol] + ADP [cytosol] + L-Asparagine [cytosol] | several | 3.6.3.21 | NZ_CP028918_1_435098_436030 or NZ_CP028918_1_437487_438902 or NZ_CP028918_1_438964_439686 | -
Chloride/proton antiport | H+ [cytosol] + 2 Cl- [extracellular space] ⇌ 2 Cl- [cytosol] + H+ [extracellular space] | several | - | NZ_CP028918_1_1441499_1438464 or NZ_CP028918_1_3551909_3548751 or NZ_CP028919_1_38180_39625 or NZ_CP028920_1_123846_122692 | -
deoxyguanosine transport in via proton symport (periplasm) | H+ [extracellular space] + Deoxyguanosine [extracellular space] ⇌ H+ [cytosol] + Deoxyguanosine [cytosol] | several | - | NZ_CP028919_1_215165_213660 | -
deoxyuridine transport in via proton symport (periplasm) | H+ [extracellular space] + Deoxyuridine [extracellular space] ⇌ H+ [cytosol] + Deoxyuridine [cytosol] | several | - | NZ_CP028919_1_38180_39625 | -
transport of deoxyuridine [extraorganism-cytosol](secondary symport) | H+ [extracellular space] + Deoxyuridine [periplasm] ⇌ H+ [cytosol] + Deoxyuridine [cytosol] | several | - | NZ_CP028919_1_38180_39625 | -
Mercury (Hg+2) ABC transporter (periplasm) | H2O [cytosol] + ATP [cytosol] + Hg2+ [cytosol] → Phosphate [cytosol] + H+ [cytosol] + ADP [cytosol] + Hg2+ [extracellular space] | several | - | NZ_CP028920_1_44775_42550 | -
maltotetraose transport via ABC system (periplasm) | H2O [cytosol] + ATP [cytosol] + Maltotetraose [extracellular space] → Phosphate [cytosol] + H+ [cytosol] + ADP [cytosol] + Maltotetraose [cytosol] | several | 3.6.3.18, 7.5.2.1 | NZ_CP028918_1_989160_990206 or NZ_CP028918_1_993673_994983 | -
maltose transport in via proton symport | Maltose [extracellular space] + H+ [extracellular space] ⇌ H+ [cytosol] + Maltose [cytosol] | several | - | NZ_CP028918_1_1678277_1679542 or NZ_CP028918_1_1979258_1981066 or NZ_CP028918_1_823855_822809 or NZ_CP028918_1_989160_990206 or NZ_CP028918_1_993673_994983 or NZ_CP028918_1_996912_997904 | -
D-fructose transport in via proton symport | H+ [extracellular space] + D-Fructose [extracellular space] ⇌ H+ [cytosol] + D-Fructose [cytosol] | several | - | NZ_CP028918_1_3101966_3103234 | -
Succinate transport via ABC system | H2O [cytosol] + ATP [cytosol] + Succinate [extracellular space] → Phosphate [cytosol] + H+ [cytosol] + ADP [cytosol] + Succinate [cytosol] | several | - | NZ_CP028918_1_2709529_2707739 | -
Transport of succinate, extracellular | 2 H+ [extracellular space] + Succinate [extracellular space] ⇌ 2 H+ [cytosol] + Succinate [cytosol] | several | 2.A.56.-.- | - | -
O4-succinyl-L-homoserine:hydrogen sulfide S-(3-amino-3-carboxypropyl)transferase | H2S + O-Succinyl-L-homoserine ⇌ Succinate + Homocysteine | cytosol | 2.5.1.48 | - | -
O-Succinyl-L-homoserine succinate-lyase (adding cysteine) | L-Cysteine + O-Succinyl-L-homoserine ⇌ H+ + Succinate + (2R)-2-azaniumyl-4-{[(2R)-2-azaniumyl-2-carboxylatoethyl]sulfanyl}butanoate | cytosol | 2.5.1.48 | - | -
S-Adenosyl-L-homocysteine hydrolase | H2O + S-Adenosyl-homocysteine ⇌ Adenosine + Homocysteine | cytosol | 3.3.1.1 | - | -
ADNt2r | H+ [extracellular space] + Adenosine [extracellular space] ⇌ H+ [cytosol] + Adenosine [cytosol] | several | - | - | -
Lead (Pb+2) ABC transporter | H2O [cytosol] + ATP [cytosol] + Pb [cytosol] → Phosphate [cytosol] + H+ [cytosol] + ADP [cytosol] + Pb [extracellular space] | several | - | NZ_CP028918_1_1860281_1857909 or NZ_CP028920_1_44775_42550 | -
ydroxyphenylacetate transport in via proton symporter | H+ [extracellular space] + 4-Hydroxyphenylacetate [extracellular space] ⇌ H+ [cytosol] + 4-Hydroxyphenylacetate [cytosol] | several | - | NZ_CP028920_1_123846_122692 | -
potassium sodium antiporter | Na+ [extracellular space] + K+ [cytosol] ⇌ Na+ [cytosol] + K+ [extracellular space] | several | - | NZ_CP028918_1_1750788_1749415 or NZ_CP028918_1_188834_190678 or NZ_CP028918_1_2380103_2378871 or NZ_CP028918_1_2579075_2580838 or NZ_CP028920_1_123846_122692 | -
L-arabinose transport via ABC system | H2O [cytosol] + ATP [cytosol] + D-Arabinose [extracellular space] → Phosphate [cytosol] + H+ [cytosol] + ADP [cytosol] + D-Arabinose [cytosol] | several | - | NZ_CP028918_1_1424646_1423186 or NZ_CP028918_1_2878706_2880229 or NZ_CP028918_1_989160_990206 or NZ_CP028918_1_996912_997904 or NZ_CP028919_1_215165_213660 | -
D-Arabinose transport via proton symport | H+ [extracellular space] + D-Arabinose [extracellular space] ⇌ H+ [cytosol] + D-Arabinose [cytosol] | several | - | NZ_CP028919_1_38180_39625 or NZ_CP028920_1_123846_122692 | -
CoA transporter | CoA [extracellular space] ⇌ CoA [cytosol] | several | - | NZ_CP028918_1_485631_487130 | -
ATP phosphohydrolase (polar-amino-acid-importing) | H2O [cytosol] + ATP [cytosol] + Glycine [extracellular space] → Phosphate [cytosol] + H+ [cytosol] + ADP [cytosol] + Glycine [cytosol] | several | 3.6.3.21 | NZ_CP028918_1_1386693_1387595 or NZ_CP028918_1_1902617_1903363 or NZ_CP028918_1_2454429_2455349 | -
glycine transport in/out via proton symport | H+ [extracellular space] + Glycine [extracellular space] ⇌ H+ [cytosol] + Glycine [cytosol] | several | 2.A.3.1.- | - | -
ATP phosphohydrolase (polar-amino-acid-importing) | H2O [cytosol] + ATP [cytosol] + L-Serine [extracellular space] → Phosphate [cytosol] + H+ [cytosol] + ADP [cytosol] + L-Serine [cytosol] | several | 3.6.3.21 | NZ_CP028918_1_1902617_1903363 or NZ_CP028918_1_1903519_1904226 or NZ_CP028918_1_438964_439686 | -
SERt2 | H+ [extracellular space] + L-Serine [extracellular space] ⇌ H+ [cytosol] + L-Serine [cytosol] | several | 2.A.42.-.- | - | -
rxn11140 | H2O [cytosol] + ATP [cytosol] + Maltodextrin [extracellular space] → Phosphate [cytosol] + H+ [cytosol] + ADP [cytosol] + Maltodextrin [cytosol] | several | - | NZ_CP028918_1_823855_822809 or NZ_CP028918_1_989160_990206 or NZ_CP028918_1_993673_994983 | -
ammonia transporter | H+ [extracellular space] + NH3 [extracellular space] → H+ [cytosol] + NH3 [cytosol] | several | - | NZ_CP028918_1_354063_352849 | -
rxn11334 | H+ [extracellular space] + Nicotinamide [extracellular space] ⇌ H+ [cytosol] + Nicotinamide [cytosol] | several | - | NZ_CP028918_1_1167773_1169206 | -
transport of fe+2 [extraorganism-cytosol](secondary symport) | H+ [extracellular space] + Fe2+ [periplasm] → H+ [cytosol] + Fe2+ [cytosol] | several | - | NZ_CP028918_1_336905_337834 or NZ_CP028920_1_39839_38535 | -
Transport of Fe2+ | H+ [extracellular space] + Fe2+ [extracellular space] ⇌ H+ [cytosol] + Fe2+ [cytosol] | several | - | NZ_CP028918_1_336905_337834 or NZ_CP028920_1_39839_38535 | -
iron (Fe+2) transport out via proton antiport (periplasm) | Fe2+ [cytosol] + H+ [extracellular space] → H+ [cytosol] + Fe2+ [extracellular space] | several | - | NZ_CP028918_1_336905_337834 or NZ_CP028920_1_39839_38535 | -
iron (II) transport via ABC system | H2O [cytosol] + ATP [cytosol] + Fe2+ [extracellular space] → Phosphate [cytosol] + H+ [cytosol] + Fe2+ [cytosol] + ADP [cytosol] | several | - | NZ_CP028918_1_1199357_1200613 or NZ_CP028918_1_1221109_1221936 or NZ_CP028918_1_1860281_1857909 or NZ_CP028918_1_2053715_2052111 or NZ_CP028918_1_2310734_2309019 or NZ_CP028918_1_2709529_2707739 or NZ_CP028918_1_3391692_3391132 or NZ_CP028918_1_880116_879403 or NZ_CP028920_1_152292_153194 | -
protoheme ferro-lyase (protoporphyrin-forming) | Fe2+ + Protoporphyrin ⇌ 2 H+ + Heme | cytosol | 4.99.1.1 | - | -
heme-transporting ATPase | H2O [cytosol] + ATP [cytosol] + Heme [cytosol] → Phosphate [cytosol] + H+ [cytosol] + ADP [cytosol] + Heme [extracellular space] | several | 3.6.3.41 | NZ_CP028918_1_2310734_2309019 or NZ_CP028919_1_60660_62180 | -
Heme transport via ABC system | H2O [cytosol] + ATP [cytosol] + Heme [extracellular space] → Phosphate [cytosol] + H+ [cytosol] + ADP [cytosol] + Heme [cytosol] | several | - | NZ_CP028918_1_2310734_2309019 or NZ_CP028919_1_60660_62180 | -
S-Adenosyl-L-methionine:uroporphyrin-III C-methyltransferase | Fe2+ + Sirohydrochlorin → 2 H+ + Siroheme | cytosol | 4.99.1.4 | - | -
NADP transporter | NADP [cytosol] ⇌ NADP [extracellular space] | several | - | NZ_CP028918_1_1166185_1167759 | -
NADH-Ubiquinone Oxidoreductase (Na+ translocating) | H+ [cytosol] + NADH [cytosol] + 2 Na+ [cytosol] + Ubiquinone-8 [cytosol] → NAD [cytosol] + 2 Na+ [extracellular space] + Ubiquinol-8 [cytosol] | several | - | NZ_CP028918_1_1441499_1438464 or NZ_CP028918_1_3551909_3548751 or NZ_CP028918_1_549089_546945 or NZ_CP028918_1_691171_692892 or NZ_CP028919_1_38180_39625 | -